Triacylglycerol biosynthesis in Polarella glacialis

Class: Glycerolipid metabolism. Proteins placed by automatic annotation (unreviewed entries).

Member: diacylglycerol O-acyltransferase (EC 2.3.1.20); long-chain-alcohol O-fatty-acyltransferase (EC 2.3.1.75). Genes: PGLA1383_LOCUS41004 (A0A813GM93)
  an acyl-CoA + a 1,2-diacyl-sn-glycerol = a triacyl-sn-glycerol + CoA [RHEA:10868]
  a long chain fatty alcohol + a fatty acyl-CoA = a long-chain alcohol wax ester + CoA [RHEA:38443]
